UDP-alpha-D-glucuronate biosynthesis in Flavobacterium bomense

Class: Nucleotide-sugar biosynthesis. Proteins placed by automatic annotation (unreviewed entries).

Sub-pathway: UDP-alpha-D-glucuronate from UDP-alpha-D-glucose
Step 1 of 1: UDP-glucose 6-dehydrogenase (EC 1.1.1.22). Genes: EKL98_14080 (A0A432CGH2), EKL98_04370 (A0A432CPH4)
  UDP-alpha-D-glucose + 2 NAD(+) + H2O = UDP-alpha-D-glucuronate + 2 NADH + 3 H(+) [RHEA:23596]
